Mitophagy - animal - Danaus plexippus (monarch butterfly)
KEGG pathway dpl04137
Organism: Danaus plexippus (monarch butterfly) (Eukaryotes > Animals > Insects > Lepidoptera)
Genes are placed on KEGG's reference pathway by orthology. The organism may not use every step.
Class: Cellular Processes > Transport and catabolism

Interactions and regulation (reference wiring, genes placed by orthology)
KGM_209902 [AMFR] activates the complex of KGM_208502 [RP-L40e]/KGM_202511 [UBB_C]/KGM_204814 [UBB_C] + KGM_212421 [MFN2] group (KGM_212421 [MFN2], KGM_203045 [RHOT1], KGM_211794 [FKBP8], KGM_208569 [TOM70]) by ubiquitination.
KGM_203241 [SMURF] activates the complex of KGM_208502 [RP-L40e]/KGM_202511 [UBB_C]/KGM_204814 [UBB_C] + KGM_212421 [MFN2] group by ubiquitination.
KGM_207207B [MARCH5] activates the complex of KGM_208502 [RP-L40e]/KGM_202511 [UBB_C]/KGM_204814 [UBB_C] + KGM_212421 [MFN2] group by ubiquitination.
The complex of KGM_203770 [TOM40]/KGM_215635 [TOM40] + KGM_208569 [TOM70] + KGM_205872 [TOM20] activates KGM_206719 [SIAH1]/KGM_207271 [SIAH1]/KGM_213302 [SIAH1], KGM_204817B [ARIH1] and KGM_205543 [BECN].
KGM_204817B [ARIH1] activates the complex of KGM_208502 [RP-L40e]/KGM_202511 [UBB_C]/KGM_204814 [UBB_C] + KGM_212421 [MFN2] group by ubiquitination.
KGM_206719 [SIAH1]/KGM_207271 [SIAH1]/KGM_213302 [SIAH1] activates the complex of KGM_208502 [RP-L40e]/KGM_202511 [UBB_C]/KGM_204814 [UBB_C] + KGM_212421 [MFN2] group by ubiquitination.
KGM_212438 [MUL1] activates the complex of KGM_208502 [RP-L40e]/KGM_202511 [UBB_C]/KGM_204814 [UBB_C] + KGM_212421 [MFN2] group by ubiquitination.
KGM_209901 [TBK1] activates KGM_201470 [SQSTM1] by phosphorylation.
KGM_201470 [SQSTM1] binds KGM_211637 [GABARAP]/KGM_204681 [MAP1LC].
KGM_205709 [USP30] inhibits KGM_212421 [MFN2] group.
KGM_212421 [MFN2] group binds KGM_201470 [SQSTM1].
KGM_212421 [MFN2] binds KGM_211814 [OPA1].
KGM_203677 [CSNK2A]/KGM_208835 [CSNK2B] inhibits KGM_201123 [FUNDC1] by phosphorylation.
KGM_201123 [FUNDC1] binds KGM_211637 [GABARAP]/KGM_204681 [MAP1LC].
KGM_207312 [SRC] inhibits KGM_201123 [FUNDC1] by phosphorylation.
KGM_206996 [PGAM5] inhibits KGM_201123 [FUNDC1] by dephosphorylation.
KGM_207324A [EIF2AK3] activates KGM_204523 [EIF2S1] by phosphorylation.
KGM_204523 [EIF2S1] activates KGM_204843 [ATF4].
KGM_215072 [KRAS]/KGM_205714 [MRAS]/KGM_215215 [RRAS2] indirectly activates KGM_200190 [HIF1A].
KGM_211794 [FKBP8] binds KGM_211637 [GABARAP]/KGM_204681 [MAP1LC].
KGM_212438 [MUL1] binds KGM_211637 [GABARAP]/KGM_204681 [MAP1LC].
KGM_200466 [SAM50] binds KGM_211637 [GABARAP]/KGM_204681 [MAP1LC].
KGM_202628 [PHB2] binds KGM_211637 [GABARAP]/KGM_204681 [MAP1LC].
KGM_215387 [MTX] binds KGM_211637 [GABARAP]/KGM_204681 [MAP1LC].
KGM_206729 [RABGEF1] activates KGM_201872 [RAB5B].
The complex of KGM_214918 [MON1] + KGM_207786 [CCZ1] activates KGM_204401 [RAB7A].
KGM_210935 [FIS1] activates KGM_202802 [TBC1D15].
KGM_202802 [TBC1D15] activates KGM_204401 [RAB7A].

Genes
KGM_211108: putative Activating molecule in BECN1-regulated autophagy protein 1 [K17985]
KGM_203770: Mitochondrial import receptor subunit TOM40 protein 1 [K11518]
KGM_215635: Mitochondrial import receptor subunit TOM40 protein [K11518]
KGM_205872: mitochondrial import receptor subunit tom20 [K17770]
KGM_208569: mitochondrial import receptor subunit TOM70 like protein [K17768]
KGM_207207B: E3 ubiquitin-protein ligase MARCH5 [K10660; EC 2.3.2.27]
KGM_203241: E3 ubiquitin-protein ligase SMURF2 [K04678; EC 2.3.2.26]
KGM_209902: Autocrine motility factor receptor isoform 2 [K10636; EC 2.3.2.36]
KGM_212438: mitochondrial ubiquitin ligase activator of nfkb 1 like protein [K15688; EC 2.3.2.27]
KGM_206719: E3 ubiquitin-protein ligase SIAH1 [K04506; EC 2.3.2.27]
KGM_207271: Seven in absentia [K04506; EC 2.3.2.27]
KGM_213302: hypothetical protein [K04506; EC 2.3.2.27]
KGM_204817B: E3 ubiquitin-protein ligase ARIH1 [K11968; EC 2.3.2.31]
KGM_212421: transmembrane GTPase Marf like protein [K06030; EC 3.6.5.-]
KGM_203045: Mitochondrial Rho GTPase [K07870; EC 3.6.5.-]
KGM_208502: ribosomal protein L40 [K02927]
KGM_202511: Ubc protein [K08770]
KGM_204814: Ubc protein [K08770]
KGM_201470: sequestosome-1 like protein [K14381]
KGM_209901: Serine/threonine-protein kinase TBK1 [K05410; EC 2.7.11.10]
KGM_211637: Autophagy-Related Protein Atg8 chain B [K08341]
KGM_204681: microtubule-associated protein 1 light chain 3 [K10435]
KGM_205543: autophagy related protein Atg6 [K08334]
KGM_205709: ubiquitin-specific protease [K11851; EC 3.4.19.12]
KGM_206996: Phosphoglycerate mutase family member 5 protein [K15637; EC 3.1.3.16]
KGM_203677: casein kinase 2 alpha subunit [K03097; EC 2.7.11.1]
KGM_208835: casein kinase 2 beta subunit [K03115]
KGM_207312: Tyrosine-protein kinase Src64B [K05704; EC 2.7.10.2]
KGM_201123: FUN14 domain-containing protein 1 isoform 2 [K17986]
KGM_211794: fk506 binding protein [K09574; EC 5.2.1.8]
KGM_200466: Sorting and assembly machinery component 50 protein [K07277]
KGM_202628: prohibitin 2 [K17081]
KGM_215387: metaxin-1 like protein [K17776]
KGM_207324A: eukaryotic translation initiation factor 2-alpha kinase 3 like protein [K08860; EC 2.7.11.1]
KGM_204523: eIF2 alpha subunit [K03237]
KGM_204843: activating transcription factor of chaperone [K04374]
KGM_213169: C-Jun NH2-terminal kinase [K04440; EC 2.7.11.24]
KGM_215072: small G protein ras [K07827]
KGM_205714: Ras-related protein M-Ras [K07831]
KGM_215215: ras protein 2 [K07830]
KGM_200190: putative hypoxia-inducible factor 1 alpha [K08268]
KGM_208863: forkhead box sub-group O [K09408]
KGM_213896: microphthalmia-associated transcription factor like protein [K09105]
KGM_206729: rab5 GDP/GTP exchange factor like protein [K20131]
KGM_201872: small GTP binding protein RAB5 [K07888]
KGM_214918: Vacuolar fusion protein MON1 protein A [K20195]
KGM_207786: vacuolar fusion protein CCZ1 [K27045]
KGM_204401: Rab7 [K07897; EC 3.6.5.2]
KGM_202802: TBC1 domain family member 15 like protein [K20168]
KGM_210935: Mitochondrial fission 1 protein [K17969]
KGM_212572: autophagy-related protein 9A isoform 1 [K17907]
KGM_211814: dynamin protein [K17079; EC 3.6.5.5]
KGM_214371: transitional endoplasmic reticulum ATPase TER94 [K13525]
